# Chromatin organisation > post-translational histone modification > histone phosphorylation > protein kinase (MLK)

Organism: Olea europaea
Source: MapMan bin assignment (PLAZA 5.0)

Genes assigned to this bin (6):
- Oeu003215.1
- Oeu012403.3
- Oeu024505.1
- Oeu026794.1
- Oeu038812.2
- Oeu050601.1

Identifier: 12.3.5.2
Parent bin: Chromatin organisation > post-translational histone modification > histone phosphorylation
